1-deoxy-D-xylulose 5-phosphate biosynthesis in Acidovorax carolinensis

Class: Metabolic intermediate biosynthesis. Proteins placed by automatic annotation (unreviewed entries).

Sub-pathway: 1-deoxy-D-xylulose 5-phosphate from D-glyceraldehyde 3-phosphate and pyruvate
Step 1 of 1: 1-deoxy-D-xylulose-5-phosphate synthase (EC 2.2.1.7). Genes: dxs (CBP34_05515, A0A240U1G3), dxs (CBP36_06165, A0A240UBT2)
  D-glyceraldehyde 3-phosphate + pyruvate + H(+) = 1-deoxy-D-xylulose 5-phosphate + CO2 [RHEA:12605]
